# Bacterial secretion system - Edwardsiella piscicida EIB202
KEGG pathway etr03070
Organism: Edwardsiella piscicida EIB202 (Prokaryotes > Bacteria > Enterobacteria > Edwardsiella)
Derived from the reference map by orthology, which does not show that the pathway is active here.
Class: Environmental Information Processing > Membrane transport

Genes:
- tolC (ETAE_0191): outer membrane protein [K12340]
- esaG (ETAE_0860): putative type III secretion system needle protein [K03221]
- esaC (ETAE_0864): Type II secretory pathway, component PulD like protein [K03219]
- esaJ (ETAE_0857): putative type III secretion system apparatus lipoprotein [K03222]
- esaR (ETAE_0880): type three secretion apparatus protein R [K03226]
- esaS (ETAE_0881): type III secretion apparatus [K03227]
- esaT (ETAE_0882): type III secretion apparatus protein [K03228]
- esaU (ETAE_0883): type III secretion apparatus protein [K03229]
- esaV (ETAE_0878): type III secretion protein, HrcV family [K03230]
- esaN (ETAE_0877): type III secretion system ATPase [K03224; EC 7.4.2.8]
- esaQ (ETAE_0874): translocation protein in type III secretion [K03225]
- secD (ETAE_0961): preprotein translocase subunit SecD [K03072]
- secF (ETAE_0962): preprotein translocase subunit SecF [K03074]
- secE (ETAE_0170): preprotein translocase subunit SecE [K03073]
- secG (ETAE_0402): preprotein translocase subunit SecG [K03075]
- secY (ETAE_3211): preprotein translocase subunit SecY [K03076]
- yajC (ETAE_0960): preprotein translocase subunit YajC [K03210]
- oxaA (ETAE_3551): 60 kDa inner membrane insertion protein [K03217]
- secA (ETAE_0646): preprotein translocase subunit SecA [K03070; EC 7.4.2.8]
- secM (ETAE_0645): SecA regulator SecM [K13301]
- ftsY (ETAE_3329): cell division protein [K03110]
- secB (ETAE_3458): preprotein translocase subunit [K03071]
- ffh (ETAE_2851): signal recognition particle protein [K03106; EC 3.6.5.4]
- tatA (ETAE_0150): Sec-independent protein translocase [K03116]
- tatB (ETAE_0151): Sec-independent protein secretion pathway component [K03117]
- tatC (ETAE_0152): twin arginine-targeting protein translocase TatC [K03118]
- tatE (ETAE_2651): twin argininte translocase protein [K03425]
- ETAE_0910: hemolysin activator HlyB domain protein [K11017]
- ETAE_0911: putative hemolysin precursor [K11016]
- ETAE_p014: Type IV secretory pathway component [K03197]
- ETAE_p011: Type IV secretory pathway component [K03200]
- ETAE_p005: Type IV secretory pathway component [K03204]
- ETAE_p009: Type IV secretory pathway component [K03201]
- ETAE_p006: Type IV secretory pathway component [K03203]
- ETAE_p003: Type IV secretory pathway component [K03195]
- ETAE_p013: Type IV secretory pathway component [K03199; EC 7.4.2.8]
- ETAE_p002: Type IV secretory pathway component [K03196; EC 7.4.2.8]
- ETAE_p001: Type IV secretory pathway component [K03205; EC 7.4.2.8]
- evpI (ETAE_2437): type VI secretion system protein EvpI [K11904]
- evpC (ETAE_2431): type VI secretion system protein EvpC [K11903]
- evpO (ETAE_2443): type VI secretion system protein EvpO [K11891]
- evpN (ETAE_2442): type VI secretion system protein EvpN [K11892]
- evpH (ETAE_2436): type VI secretion system protein EvpH [K11907]
